AMP biosynthesis via de novo pathway in Thermanaerosceptrum fracticalcis

Class: Purine metabolism. Proteins placed by automatic annotation (unreviewed entries).

Sub-pathway: AMP from IMP
Step 1 of 2: adenylosuccinate synthase (EC 6.3.4.4). Genes: purA (BR63_12955, A0A7G6E4X9)
  IMP + L-aspartate + GTP = N(6)-(1,2-dicarboxyethyl)-AMP + GDP + phosphate + 2 H(+) [RHEA:15753]
Step 2 of 2: adenylosuccinate lyase (EC 4.3.2.2). Genes: BR63_09475 (A0A7G6E366)
  N(6)-(1,2-dicarboxyethyl)-AMP = fumarate + AMP [RHEA:16853]
  (2S)-2-[5-amino-1-(5-phospho-beta-D-ribosyl)imidazole-4-carboxamido]succinate = 5-amino-1-(5-phospho-beta-D-ribosyl)imidazole-4-carboxamide + fumarate [RHEA:23920]
